Organism: Brachypodium distachyon
Source: MapMan bin assignment (PLAZA 5.0)

Regulatory (1):
LOC100827041

MapMan bin: Protein homeostasis > ubiquitin-proteasome system > 26S proteasome > regulation
Identifier: 19.2.5.3
Parent bin: Protein homeostasis > ubiquitin-proteasome system > 26S proteasome
Child terms with annotated genes: Protein homeostasis > ubiquitin-proteasome system > 26S proteasome > regulation > regulatory protein (PTRE1) (1)
